Organism: Cocleimonas flava. Proteins placed by automatic annotation (unreviewed entries).

Member: acyl phosphate:glycerol-3-phosphate acyltransferase (EC 2.3.1.275). Genes: plsY (EV695_2872, A0A4R1EYD2)
  an acyl phosphate + sn-glycerol 3-phosphate = a 1-acyl-sn-glycero-3-phosphate + phosphate [RHEA:34075]
Member: phosphate acyltransferase (EC 2.3.1.274). Genes: plsX (EV695_3082, A0A4R1ETX8)
  a fatty acyl-[ACP] + phosphate = an acyl phosphate + holo-[ACP] [RHEA:42292]

Pathway: phospholipid metabolism (lipid metabolism) in Cocleimonas flava.
